Valine, leucine and isoleucine degradation - Prochlorococcus marinus MIT 9303
KEGG pathway pmf00280
Organism: Prochlorococcus marinus MIT 9303 (Prokaryotes > Bacteria > Cyanobacteriota > Prochlorococcus)
Derived from the reference map by orthology, which does not show that the pathway is active here.
Class: Metabolism > Amino acid metabolism

[Reactions]
L-Leucine <=> 4-Methyl-2-oxopentanoate. L-Leucine + 2-Oxoglutarate <=> 4-Methyl-2-oxopentanoate + L-Glutamate (R01090, EC 2.6.1.42). Catalysed by branched-chain amino acid aminotransferase: ilvE (P9303_14901).
Enzyme N6-(dihydrolipoyl)lysine => Enzyme N6-(lipoyl)lysine. Enzyme N6-(dihydrolipoyl)lysine + NAD+ <=> Enzyme N6-(lipoyl)lysine + NADH + H+ (R07618, EC 1.8.1.4). Catalysed by dihydrolipoyl dehydrogenase: lpd (P9303_19781).
(S)-Methylmalonate semialdehyde => Methylmalonate. (S)-Methylmalonate semialdehyde + NAD+ + H2O <=> Methylmalonate + NADH + H+ (R03869, EC 1.2.1.3). Catalysed by aldehyde dehydrogenase (NAD+): P9303_21711.
L-Valine <=> 3-Methyl-2-oxobutanoic acid. L-Valine + 2-Oxoglutarate <=> 3-Methyl-2-oxobutanoic acid + L-Glutamate (R01214, EC 2.6.1.42). Catalysed by branched-chain amino acid aminotransferase: ilvE.
L-Isoleucine <=> (S)-3-Methyl-2-oxopentanoic acid. L-Isoleucine + 2-Oxoglutarate <=> (S)-3-Methyl-2-oxopentanoic acid + L-Glutamate (R02199, EC 2.6.1.42). Catalysed by branched-chain amino acid aminotransferase: ilvE.
